Pathway: Nitrogen metabolism - Arsenophonus apicola ArsBeeUS
KEGG pathway aet00910
Organism: Arsenophonus apicola ArsBeeUS (Prokaryotes > Bacteria > Enterobacteria > Arsenophonus)
Projected from a reference pathway through KEGG orthologs, so not all of it need apply to this organism.
Only part of this genome's gene assignments is listed here.
Class: Metabolism > Energy metabolism

The biological process of the nitrogen cycle is a complex interplay among different microorganisms catalyzing different reactions, where nitrogen is found in various oxidation states ranging from +5 in nitrate to -3 in ammonia. The core nitrogen cycle involves four reduction pathways and two oxidation pathways. Nitrogen fixation is the process of reducing atmospheric molecular nitrogen to ammonia, a biologically useful reduced form incorporated into amino acids and other vital compounds. The ability of fixing atmospheric nitrogen by the nitrogenase enzyme complex is present in restricted prokaryotes (diazotrophs). The other reduction pathways are assimilatory nitrate reduction and dissimilatory nitrate reduction both for conversion to ammonia, and denitrification. Denitrification is a respiration in which nitrate or nitrite is reduced as a terminal electron acceptor under low oxygen or anoxic conditions, producing gaseous nitrogen compounds (N2, NO and N2O) to the atmosphere. The two oxidation pathways are nitrification and anaerobic ammonium oxidation (anammox). Nitrification is the oxidation of ammonia (NH3) with oxygen into nitrite followed by the oxidation of nitrite into nitrate. The first step is performed by ammonia-oxidizing microorganisms (e.g., Nitrosomonas and Nitrosococcus) and the second step by nitrite-oxidizing microorganisms (e.g., Nitrobacter). Anammox is a biochemical process of oxidizing ammonium (NH4+) into dinitrogen gas (N2) using nitrite as an electron acceptor. It occurs in the anammoxosome, a membrane bound compartment inside the cytoplasm, of anammox bacteria (e.g., Planctomycetes).

Reactions:
Carbamoyl phosphate => Carbamate. ATP + Carbamate <=> ADP + Carbamoyl phosphate (R01395, EC 2.7.2.2). Catalysed by carbamate kinase: arcC (LDL57_01775).
Ammonia => L-Glutamine. ATP + L-Glutamate + Ammonia <=> ADP + Orthophosphate + L-Glutamine (R00253, EC 6.3.1.2). Catalysed by glutamine synthetase: glnA (LDL57_00780).
L-Glutamate <=> Ammonia. L-Glutamate + NADP+ + H2O <=> 2-Oxoglutarate + Ammonia + NADPH + H+ (R00248, EC 1.4.1.4). Catalysed by glutamate dehydrogenase (NADP+): gdhA (LDL57_00270).
CO2 => HCO3-. HCO3- + H+ <=> CO2 + H2O (R10092, EC 4.2.1.1). Catalysed by carbonic anhydrase: can (LDL57_03210).
Hydroxylamine => Ammonia. Ammonia + NAD+ + H2O <=> Hydroxylamine + NADH + H+ (R00143, EC 1.7.99.1). Catalysed by hydroxylamine reductase: hcp (LDL57_02980).
Nitrile => Ammonia. Nitrile + 2 H2O <=> Carboxylate + Ammonia (R00540, EC 3.5.5.1). Catalysed by nitrilase: LDL57_01250.
